Clusters of the STRING functional association network
Organism: Listeria monocytogenes EGD-e
Each line gives the genes, then the name.

lmo0083, lmo0084, lmo1031, lmo1034, lmo1036 -> Mixed, incl. Glycerol kinase activity, and Aldo-keto reductase (NADP) activity
lmo0179, lmo0180, lmo0181, lmo0278, lmo0763, lmo0765, lmo0766, lmo0767, lmo0768, lmo0769, lmo0804, lmo0805, lmo0806, lmo0807, lmo0808, lmo0809, lmo0810, lmo0811, lmo0859, lmo0860, lmo0861, lmo0862, lmo0863, lmo0865, lmo1150, lmo1189, lmo1254, lmo1730, lmo1731, lmo1732, lmo2007, lmo2008, lmo2009, lmo2010, lmo2011, lmo2012, lmo2013, lmo2014, lmo2015, lmo2121, lmo2122, lmo2123, lmo2124, lmo2125, lmo2126, lmo2127, lmo2128, lmo2831, lmo2832, lmo2833, lmo2834, lmo2835, lmo2836, lmo2837, lmo2838, lmo2839, lmo2840, lmo2841 -> Mixed, incl. MetI-like superfamily, and Bacterial extracellular solute-binding protein
lmo0179, lmo0180, lmo0181, lmo0278, lmo0763, lmo0765, lmo0766, lmo0767, lmo0768, lmo0769, lmo0859, lmo0860, lmo0861, lmo0862, lmo0863, lmo0865, lmo1150, lmo1189, lmo1254, lmo1730, lmo1731, lmo1732, lmo2007, lmo2008, lmo2009, lmo2010, lmo2011, lmo2012, lmo2013, lmo2014, lmo2015, lmo2121, lmo2122, lmo2123, lmo2124, lmo2125, lmo2126, lmo2127, lmo2128, lmo2831, lmo2832, lmo2833, lmo2834, lmo2835, lmo2836, lmo2837, lmo2838, lmo2839, lmo2840, lmo2841 -> Mixed, incl. MetI-like superfamily, and Bacterial extracellular solute-binding protein
lmo0179, lmo0180, lmo0181, lmo0278, lmo0763, lmo0765, lmo0766, lmo0767, lmo0768, lmo0769, lmo0859, lmo0860, lmo0861, lmo0862, lmo0863, lmo0865, lmo1254, lmo1730, lmo1731, lmo1732, lmo2121, lmo2122, lmo2123, lmo2124, lmo2125, lmo2126, lmo2127, lmo2128, lmo2831, lmo2832, lmo2833, lmo2834, lmo2835, lmo2836, lmo2837, lmo2838, lmo2839, lmo2840, lmo2841 -> Mixed, incl. MetI-like superfamily, and Bacterial extracellular solute-binding protein
lmo0179, lmo0180, lmo0181, lmo0278, lmo0859, lmo0860, lmo0861, lmo0862, lmo0863, lmo0865, lmo1254, lmo1730, lmo1731, lmo1732, lmo2121, lmo2122, lmo2123, lmo2124, lmo2125, lmo2126, lmo2127, lmo2128, lmo2831, lmo2832, lmo2833, lmo2834, lmo2835, lmo2836, lmo2837, lmo2838, lmo2839, lmo2840, lmo2841 -> Mixed, incl. MetI-like superfamily, and Glycosyl hydrolase, family 13, catalytic domain
lmo0179, lmo0180, lmo0181, lmo0278, lmo0859, lmo0860, lmo0861, lmo0862, lmo0863, lmo0865, lmo1254, lmo1730, lmo1731, lmo1732, lmo2121, lmo2122, lmo2123, lmo2124, lmo2125, lmo2126, lmo2127, lmo2128, lmo2831 -> Mixed, incl. MetI-like superfamily, and Bacterial extracellular solute-binding protein
lmo0179, lmo0180, lmo0181, lmo0859, lmo0860, lmo0861, lmo0862, lmo0863, lmo0865, lmo1730, lmo1731, lmo1732 -> Bacterial extracellular solute-binding protein, and MetI-like superfamily
lmo0859, lmo0860, lmo0861, lmo0862, lmo0863, lmo0865 -> Mixed, incl. Glycosyl hydrolase, five-bladed beta-propellor domain superfamily, and Amylase activity
lmo0179, lmo0180, lmo0181, lmo1730, lmo1731, lmo1732 -> Bacterial extracellular solute-binding protein, and MetI-like superfamily
lmo0278, lmo1254, lmo2121, lmo2122, lmo2123, lmo2124, lmo2125, lmo2126, lmo2127, lmo2128, lmo2831 -> Mixed, incl. Maltose transport, and Alpha-amylase domain
lmo0278, lmo2122, lmo2123, lmo2124, lmo2125 -> Maltose transport, and Protein of unknown function DUF1189
lmo2834, lmo2835, lmo2836, lmo2837, lmo2838, lmo2839 -> Mixed, incl. Xylose isomerase-like TIM barrel, and Oxidoreductase family, C-terminal alpha/beta domain
lmo0765, lmo0766, lmo0767, lmo0768, lmo0769 -> Mixed, incl. Metal-independent alpha-mannosidase, and Bacterial extracellular solute-binding protein
lmo1150, lmo1189, lmo2007, lmo2008, lmo2009, lmo2010, lmo2011, lmo2012, lmo2013, lmo2014, lmo2015 -> Mixed, incl. Helix_turn_helix, arabinose operon control protein, and Mannosidase activity
lmo2007, lmo2008, lmo2009, lmo2013, lmo2014 -> Mixed, incl. Metal-independent alpha-mannosidase, and Mannosidase activity
lmo0806, lmo0807, lmo0808, lmo0809, lmo0810 -> Polyamine transport, and Cupin 2, conserved barrel
lmo0864, lmo1798, lmo1968, lmo1969, lmo1970, lmo1974 -> Mixed, incl. Phosphotriesterase, and Creatinine amidohydrolase
lmo0030, lmo0031, lmo0032, lmo0033, lmo0034, lmo0035, lmo0036, lmo0037, lmo0038, lmo0039, lmo0040, lmo0041, lmo0042, lmo0043, lmo0442, lmo0443, lmo0444, lmo0446, lmo0447, lmo0448, lmo0449, lmo0645, lmo0798, lmo2130, lmo2362, lmo2363 -> Mixed, incl. Amino acid/polyamine transporter I, and Glutamine family amino acid catabolic process
lmo0030, lmo0031, lmo0032, lmo0033, lmo0034, lmo0035, lmo0036, lmo0037, lmo0038, lmo0039, lmo0040, lmo0041, lmo0042, lmo0043 -> Mixed, incl. Putrescine metabolic process, and Arginine catabolic process
lmo0036, lmo0037, lmo0038, lmo0039, lmo0043 -> Arginine catabolic process, and Putrescine metabolic process
lmo0030, lmo0031, lmo0032, lmo0033, lmo0034, lmo0035 -> Mixed, incl. BadF/BadG/BcrA/BcrD ATPase family, and GlmS/FrlB, SIS domain 2
lmo0442, lmo0443, lmo0444, lmo0446, lmo0447, lmo0448, lmo0449, lmo0645, lmo0798, lmo2130, lmo2362, lmo2363 -> Mixed, incl. Amino acid/polyamine transporter I, and Glutamate decarboxylase
lmo0443, lmo0444, lmo0446, lmo0447, lmo0448, lmo0449 -> Mixed, incl. xxxLxxG heptad repeat, and Glutamate:g-aminobutyrate antiporter
lmo0969, lmo1218, lmo1537, lmo1558, lmo2244 -> Pseudouridine synthase, RluC/RluD, and OBG-type guanine nucleotide-binding (G) domain
lmo0645, lmo0798, lmo2130, lmo2362, lmo2363 -> Amino acid/polyamine transporter I, and Amino acid permease/ SLC12A domain
lmo0320, lmo0542, lmo0543, lmo0544, lmo0545, lmo0546, lmo0547, lmo0548, lmo0549, lmo0550, lmo2170, lmo2171, lmo2172, lmo2364, lmo2365, lmo2588, lmo2816, lmo2817, lmo2818, lmo2819 -> Mixed, incl. Major facilitator superfamily, and Amidohydrolase
lmo0542, lmo0543, lmo0544, lmo0545, lmo0546, lmo0547, lmo0548, lmo0549, lmo0550, lmo2364, lmo2365 -> Mixed, incl. Putative sugar-binding domain, and Ascorbate and aldarate metabolism
lmo0542, lmo0543, lmo0544, lmo0545, lmo0546 -> Fructose and mannose metabolism, and NAD(P)-binding domain superfamily
lmo2170, lmo2171, lmo2172, lmo2816, lmo2817, lmo2818, lmo2819 -> Mixed, incl. Uncharacterised MFS-type transporter YbfB, and Amidohydrolase
lmo0309, lmo0310, lmo0311, lmo0312, lmo0313, lmo0314, lmo0315, lmo0316, lmo0317, lmo0318, lmo0510, lmo0517, lmo0518, lmo0519, lmo0520, thiD, lmo2101, lmo2102, lmo2591, lmo2592, lmo2593, lmo2594, lmo2595 -> Mixed, incl. Organic hydroxy compound biosynthetic process, and YdjC-like protein
lmo0309, lmo0310, lmo0311, lmo0312, lmo0313, lmo0315, lmo0316, lmo0317, lmo0318, thiD, lmo2101, lmo2102 -> Mixed, incl. Thiamine biosynthetic process, and Amine-lyase activity
lmo0315, lmo0316, lmo0317, lmo0318, thiD, lmo2101, lmo2102 -> Thiamine biosynthetic process, and Amine-lyase activity
lmo0309, lmo0310, lmo0311, lmo0312, lmo0313 -> Mixed, incl. TatD related DNase, and Folate biosynthesis
lmo0314, lmo0510, lmo0517, lmo0518, lmo0519, lmo0520, lmo2591, lmo2592, lmo2593, lmo2594, lmo2595 -> Mostly uncharacterized, incl. YdjC-like protein, and D-xylose metabolic process
lmo0314, lmo0510, lmo0517, lmo0518, lmo2591, lmo2595 -> Mixed, incl. YdjC-like protein, and Mannosyl-glycoprotein endo-beta-N-acetylglucosaminidase
metS, lysS, gltX, lmo0849, pheS, pheT, proS, aspS, hisS, valS, tyrS, leuS, gatB, gatA, gatC, lmo1757, lmo1758, pcrA, ansB-2, ileS, trpS, argS, serS -> tRNA aminoacylation, and Amidase
lmo0020, lmo0025, lmo0026, lmo0294, lmo0371, lmo0375, lmo0430, lmo0431, lmo0432, lmo0436, lmo0474, lmo0488, lmo0489, lmo0575, lmo0661, lmo0771, lmo0772, lmo0902, lmo0947, lmo0948, lmo0949, lmo1253, gltC, lmo2131, lmo2144, lmo2145, lmo2146, lmo2147, lmo2148, lmo2164, lmo2233, lmo2234, lmo2237, lmo2238, lmo2435, lmo2725, lmo2726, lmo2727, lmo2728, lmo2729 -> Mixed, incl. Helix_turn_helix gluconate operon transcriptional repressor, and LysR, substrate-binding
lmo0020, lmo0025, lmo0026, lmo0575, lmo0661, lmo0771, lmo0772, lmo0902, lmo0947, lmo0948, lmo0949, lmo1253, lmo2164, lmo2725, lmo2726, lmo2727, lmo2728, lmo2729 -> Mixed, incl. Helix_turn_helix gluconate operon transcriptional repressor, and Cupin domain
lmo0020, lmo0025, lmo0026, lmo0575, lmo0661, lmo0771, lmo0772, lmo0902, lmo0947, lmo0948, lmo0949, lmo1253, lmo2164 -> Mixed, incl. Helix_turn_helix gluconate operon transcriptional repressor, and Copper
lmo0575, lmo0661, lmo0902, lmo0947, lmo0948, lmo0949, lmo2164 -> Mixed, incl. The UbiC transcription regulator-associated (UTRA) domain is a conserved ligand-binding domain that has a similar fold to PUBMED:12757941. It is believed to modulate activity of bacterial transcription factors in response to binding small molecules., and GntR, C-terminal
